One subsystem of EMBL GEMs Metallibacterium scheffleri DKE6, a genome-scale metabolic model of Metallibacterium scheffleri DKE6: 40 reactions and 23 genes.
The model file names no subsystems; reactions are grouped by the subsystem or pathway that their identifiers have in BiGG, VMH, KEGG or MetaCyc, so a group may be only a fragment of its pathway.

1. 4 aminobenzoate extracellular to cytosol
   4-Aminobenzoate [extracellular space] ⇌ 4-Aminobenzoate [cytosol]

2. Adenosine transport in via proton symport
   Adenosine [extracellular space] + H+ [extracellular space] → Adenosine [cytosol] + H+ [cytosol]
   Genes: WP_081130041.1

3. L-arabinose transport via ABC system, EC 3.6.3.17
   ATP [cytosol] + H2O [cytosol] + L-Arabinose [extracellular space] → ADP [cytosol] + L-Arabinose [cytosol] + H+ [cytosol] + Phosphate [cytosol]

4. L-arabinose transport via proton symport
   L-Arabinose [extracellular space] + H+ [extracellular space] ⇌ L-Arabinose [cytosol] + H+ [cytosol]
   Genes: WP_081127807.1

5. Calcium efflux  via ABC system, EC 3.6.3, 3.6.3.8
   ATP [cytosol] + Calcium [cytosol] + H2O [cytosol] → ADP [cytosol] + H+ [cytosol] + Phosphate [cytosol] + Calcium [extracellular space]
   Genes: WP_081127843.1

6. Cadminum transport out via antiport
   Cadmium [cytosol] + H+ [extracellular space] + Potassium [extracellular space] → H+ [cytosol] + Potassium [cytosol] + Cadmium [extracellular space]

7. Oligo-cellulose (6) transport via ABC system
   ATP [cytosol] + H2O [cytosol] + Cellulose (n=6 repeating units) [extracellular space] → ADP [cytosol] + H+ [cytosol] + Phosphate [cytosol] + Cellulose (n=6 repeating units) [cytosol]

8. Citrulline reversible transport via proton symport
   H+ [extracellular space] + L-Citrulline [extracellular space] ⇌ L-Citrulline [cytosol] + H+ [cytosol]

9. Cobalt (Co+2) transport via diffusion (extracellular to cytoplasm)
   Co2+ [cytosol] ⇌ Co2+ [extracellular space]
   Genes: WP_081126614.1

10. Copper export via ATPase, EC 3.6.3.4
   ATP [cytosol] + Cu2+ [cytosol] + H2O [cytosol] → ADP [cytosol] + H+ [cytosol] + Phosphate [cytosol] + Cu2+ [extracellular space]
   Genes: WP_081129437.1

11. Cytidine transport in via proton symport
   Cytidine [extracellular space] + H+ [extracellular space] → Cytidine [cytosol] + H+ [cytosol]
   Genes: WP_081130041.1

12. Dextrin transport in via proton symport
   H+ [extracellular space] + Dextrin [extracellular space] → H+ [cytosol] + Dextrin [cytosol]

13. D-serine transport via proton symport
   H+ [extracellular space] + D-Serine [extracellular space] ⇌ H+ [cytosol] + D-Serine [cytosol]

14. Folate transport via proton simport
   H+ [extracellular space] + Folate [extracellular space] ⇌ H+ [cytosol] + Folate [cytosol]

15. D-fructose transport via PEP:Pyr PTS
   Phosphoenolpyruvate [cytosol] + D-Fructose [extracellular space] → D-Fructose 1-phosphate [cytosol] + Pyruvate [cytosol]

16. D galactose transport in via proton symport
   D-Galactose [extracellular space] + H+ [extracellular space] → D-Galactose [cytosol] + H+ [cytosol]
   Genes: WP_081126202.1 or WP_081127083.1 or WP_081127807.1

17. D-galacturonate transport via proton symport, reversible
   D-Galacturonate [extracellular space] + H+ [extracellular space] ⇌ D-Galacturonate [cytosol] + H+ [cytosol]
   Genes: WP_081125946.1

18. D-glucuronate transport via proton symport, reversible
   D-Glucuronate [extracellular space] + H+ [extracellular space] ⇌ D-Glucuronate [cytosol] + H+ [cytosol]
   Genes: WP_081125946.1

19. Glycerol 3 phosphate transport in via proton symport
   Glycerol 3-phosphate [extracellular space] + H+ [extracellular space] → Glycerol 3-phosphate [cytosol] + H+ [cytosol]

20. Glycine betaine transport via proton symport, reversible
   Glycine betaine [extracellular space] + H+ [extracellular space] ⇌ Glycine betaine [cytosol] + H+ [cytosol]

21. Hexadecanoate transport via proton symport
   H+ [extracellular space] + Hexadecanoate (n-C16:0) [extracellular space] → H+ [cytosol] + Hexadecanoate (n-C16:0) [cytosol]
   Genes: WP_081126729.1

22. Hexadecanoate transport via proton symport
   H+ [periplasm] + Hexadecanoate (n-C16:0) [periplasm] → H+ [cytosol] + Hexadecanoate (n-C16:0) [cytosol]
   Genes: WP_081126729.1

23. L histidine reversible transport via proton symport
   H+ [extracellular space] + L-Histidine [extracellular space] ⇌ H+ [cytosol] + L-Histidine [cytosol]
   Genes: WP_081126892.1

24. Ydroxyphenylacetate transport in via proton symporter
   H+ [extracellular space] + 4-Hydroxyphenylacetate [extracellular space] ⇌ H+ [cytosol] + 4-Hydroxyphenylacetate [cytosol]

25. Inosine transport in via proton symport
   H+ [extracellular space] + Inosine [extracellular space] → H+ [cytosol] + Inosine [cytosol]
   Genes: WP_081130041.1

26. Inositol transport in via proton symport
   H+ [extracellular space] + Myo-Inositol [extracellular space] ⇌ H+ [cytosol] + Myo-Inositol [cytosol]
   Genes: WP_081127807.1

27. Potassium ABC transporter, EC 3.6.3.12
   ATP [cytosol] + H2O [cytosol] + Potassium [extracellular space] → ADP [cytosol] + H+ [cytosol] + Potassium [cytosol] + Phosphate [cytosol]
   Genes: WP_081129628.1 and WP_081129631.1 and WP_081129638.1

28. MALTHPabc
   ATP [cytosol] + H2O [cytosol] + Maltoheptaose [extracellular space] → ADP [cytosol] + H+ [cytosol] + Maltoheptaose [cytosol] + Phosphate [cytosol]

29. MAN1P transport inout via proton symport
   H+ [extracellular space] + D-Mannose 1-phosphate [extracellular space] ⇌ H+ [cytosol] + D-Mannose 1-phosphate [cytosol]

30. Magnesium transport in/out via permease (no H+)
   Magnesium [extracellular space] → Magnesium [cytosol]
   Genes: WP_081126614.1

31. Manganese transport in via proton symport
   H+ [extracellular space] + Mn2+ [extracellular space] → H+ [cytosol] + Mn2+ [cytosol]
   Genes: WP_081125955.1 or WP_081129906.1

32. Nickel transport via ABC system, EC 3.6.3.24
   ATP [cytosol] + H2O [cytosol] + Nickel [extracellular space] → ADP [cytosol] + H+ [cytosol] + Nickel [cytosol] + Phosphate [cytosol]
   Genes: WP_081127757.1 or (WP_081126112.1 and WP_081127757.1)

33. Octadecanoate transport via proton symport
   H+ [extracellular space] + Octadecanoate (n-C18:0) [extracellular space] → H+ [cytosol] + Octadecanoate (n-C18:0) [cytosol]
   Genes: WP_081126729.1

34. Octadecanoate transport via proton symport
   H+ [periplasm] + Octadecanoate (n-C18:0) [periplasm] → H+ [cytosol] + Octadecanoate (n-C18:0) [cytosol]
   Genes: WP_081125847.1

35. Octadecenoate transport via proton symport
   H+ [periplasm] + Octadecenoate (n-C18:1) [periplasm] → H+ [cytosol] + Octadecenoate (n-C18:1) [cytosol]
   Genes: WP_081125847.1

36. Phosphate transport via ABC system, EC 3.6.3.27
   ATP [cytosol] + H2O [cytosol] + Phosphate [extracellular space] → ADP [cytosol] + H+ [cytosol] + 2 Phosphate [cytosol]
   Genes: WP_081127198.1 or (WP_081127195.1 and WP_081127196.1 and WP_081127197.1 and WP_081129903.1)

37. Sulfur diffusion
   Sulfur [extracellular space] ⇌ Sulfur [cytosol]
   Genes: none (spontaneous)

38. Thymidine transport in via proton symport
   H+ [extracellular space] + Thymidine [extracellular space] → H+ [cytosol] + Thymidine [cytosol]
   Genes: WP_081130041.1

39. Trehalose transport via PEP:Pyr PTS, EC 2.7.1.69
   Phosphoenolpyruvate [cytosol] + Trehalose [extracellular space] → Pyruvate [cytosol] + Alpha,alpha'-Trehalose 6-phosphate [cytosol]

40. Tetradecanoate transport via proton symport
   H+ [extracellular space] + Tetradecanoate (n-C14:0) [extracellular space] → H+ [cytosol] + Tetradecanoate (n-C14:0) [cytosol]
   Genes: WP_081126729.1

Subsystem: Transport